Organism: Sphaerimonospora thailandensis. Proteins placed by automatic annotation (unreviewed entries).

Member: phosphate acyltransferase (EC 2.3.1.274). Genes: plsX (Mth01_21140, A0A8J3R8S7)
  a fatty acyl-[ACP] + phosphate = an acyl phosphate + holo-[ACP] [RHEA:42292]
Other members. Genes: Mth01_07800 (A0A8J3R3Q2), pgsA (Mth01_09630, A0A8J3R599)

Pathway: phospholipid metabolism (lipid metabolism) in Sphaerimonospora thailandensis.
